Obba rivulosa 3A-2 v1 (Obbri1)
==============================

Carbohydrate-active enzymes of this genome, by CAZy family (JGI protein ids).
Taxonomy ID: 1052685
Lineage: cellular organisms; Eukaryota; Opisthokonta; Fungi; Dikarya; Basidiomycota; Agaricomycotina; Agaricomycetes; Agaricomycetes incertae sedis; Polyporales; Gelatoporiaceae; Obba
PMID: 27634999
Glycoside Hydrolases (GH) in 175 proteins; GlycosylTransferases (GT) in 82 proteins; Polysaccharide Lyases (PL) in 10 proteins; Carbohydrate Esterases (CE) in 19 proteins; Auxiliary Activitys (AA) in 68 proteins; Carbohydrate-Binding Modules (CBM) in 38 proteins

GH1 (3): 770661; 731281; 889978
GH2 (3): 753990; 815162; 813927
GH3 (7): 887036; 627302; 784936; 627233; 337845; 788396; 14692
GH5 (14): 885341; 788264; 806629; 819531; 797080; 762207; 814478; 761720; 273202; 729515; 719765; 826236; 795979; 810796
GH7+CBM1 (2): 731121; 91658
GH9 (1): 834825
GH10 (3): 782683; 786094; 799009
GH12 (2): 726082; 813284
GH13 (3): 616587; 735014; 789297
GH13+CBM20 (1): 725317
GH13+GH133 (1): 790018
GH13+GT5 (1): 831308
GH15 (1): 833127
GH15+CBM20 (2): 812469; 791064
GH16 (22): 791570; 357631; 741233; 791772; 853185; 383381; 791129; 736403; 790990; 793317; 735636; 750894; 739086; 719041; 274779; 815608; 738853; 787504; 728467; 886936; 737176; 811929
GH17 (2): 814646; 790629
GH18 (11): 838588; 788648; 832557; 736277; 837441; 810847; 725953; 794017; 121758; 833274; 512857
GH18+CBM5 (2): 840055; 664377
GH18+CBM5+CBM5 (1): 17048
GH20 (4): 597742; 651668; 760436; 776912
GH23 (1): 793932
GH25 (1): 331217
GH27 (4): 849432; 849398; 13793; 810034
GH28 (5): 875830; 742544; 793237; 820050; 206352
GH30 (2): 726461; 741360
GH31 (6): 793998; 837500; 736445; 169586; 891711; 788201
GH35 (1): 789567
GH37 (2): 437619; 790666
GH38 (1): 888455
GH43 (2): 548101; 729166
GH45 (3): 773627; 834143; 753033
GH47 (5): 796407; 798923; 749299; 759229; 793970
GH51 (2): 760626; 790347
GH53 (1): 723211
GH55 (2): 834199; 737766
GH63 (1): 788505
GH71 (1): 791824
GH72+CBM43 (1): 743565
GH74 (1): 808997
GH78 (1): 735541
GH79 (9): 886183; 527923; 340636; 793585; 136543; 833361; 793583; 792762; 761442
GH85 (1): 749870
GH88 (1): 815167
GH89 (2): 388513; 790728
GH92 (4): 832348; 339599; 725155; 799066
GH95 (1): 738866
GH115 (2): 726547; 742368
GH125 (1): 789398
GH127 (1): 832165
GH128 (3): 724588; 791322; 813714
GH131 (1): 812963
GH135 (1): 730185
GH152 (2): 831664; 737427
GH154 (1): 884157
GH195 (1): 823626
GHnc (5): 735419; 785526; 812977; 750112; 816692
GT1 (10): 889928; 794999; 797802; 797811; 841332; 788718; 741254; 798284; 727020; 797796
GT2 (14): 793258; 845643; 834658; 787878; 888187; 835354; 797098; 774570; 790478; 797968; 736600; 748873; 888653; 819015
GT3 (1): 735656
GT4 (4): 780510; 809904; 775373; 736374
GT8 (11): 786444; 721184; 803877; 344244; 9665; 720832; 730473; 768953; 793134; 510860; 793130
GT15 (3): 788733; 791765; 784191
GT20 (3): 722898; 873262; 819781
GT21 (1): 722051
GT22 (4): 759751; 884451; 718032; 729266
GT24 (1): 817501
GT31 (1): 787579
GT32 (2): 725904; 796153
GT33 (1): 828812
GT35 (1): 781070
GT39 (3): 891133; 736769; 64074
GT41 (1): 718923
GT48 (5): 706021; 883818; 796906; 702535; 831040
GT49 (1): 755913
GT50 (1): 749604
GT57 (2): 729157; 776486
GT58 (1): 768638
GT59 (1): 757853
GT66 (1): 796129
GT69 (1): 596045
GT76 (1): 791903
GT90 (1): 730693
GTnc (5): 739082; 740578; 797610; 748132; 739097
PL8 (2): 719152; 369136
PL14 (4): 780506; 792659; 738440; 739230
PL35 (1): 722266
PL38 (2): 844681; 765330
PL42 (1): 818717
CE4 (3): 815919; 885015; 740302
CE8 (2): 793338; 600970
CE9 (1): 858933
CE15 (2): 721831; 762191
CE16 (4): 724015; 816606; 815252; 861019
CEnc (4): 797388; 794699; 890618; 797374
AA1 (10): 867863; 890919; 741387; 875588; 596333; 736636; 452017; 796512; 726849; 814238
AA2 (16): 60162; 835392; 806545; 891614; 323916; 438941; 412406; 511960; 835715; 813497; 803460; 835716; 729972; 727100; 825700; 770945
AA3 (24): 814313; 564635; 735182; 790443; 773345; 875460; 769671; 804770; 837570; 764247; 789242; 790630; 792863; 771972; 885712; 830066; 815690; 732948; 731504; 840330; 814600; 795098; 829135; 725321
AA5 (4): 759764; 661935; 35182; 826706
AA6 (1): 795134
AA8+AA3 (1): 664751
AA8+CBM1 (1): 814121
AA9 (6): 794851; 799019; 821398; 796835; 519691; 739314
AA9+CBM1 (2): 833133; 781628
AA14 (2): 788832; 745520
CBM1 (2): 788651; 772827
CBM1+CE1 (2): 792896; 260257
CBM1+CE16 (1): 749512
CBM1+GH10 (3): 851185; 762583; 838746
CBM1+GH5 (3): 641261; 788967; 789780
CBM1+GH6 (1): 476379
CBM12 (1): 562489
CBM13 (2): 730921; 730908
CBM18+GH16 (1): 845840
CBM21 (2): 97354; 883654
CBM48 (1): 719624
CBM48+GH13 (1): 789477
CBM50 (2): 834028; 772415
CBM50+CBM50 (3): 762658; 791959; 791960
CBMnc (1): 693012